One subsystem of EMBL GEMs Microbacterium ketosireducens DSM 12510, a genome-scale metabolic model of Microbacterium ketosireducens DSM 12510: 3 reactions and 1 gene.
The model file names no subsystems; reactions are grouped by the subsystem or pathway that their identifiers have in BiGG, VMH, KEGG or MetaCyc, so a group may be only a fragment of its pathway.

- H2O + Mannotetraose -> D-Mannose + Mannotriose (beta-1,4) in the cytosol. Mannase, encoded by WP_045274213.1.
- H2O + Mannotriose (beta-1,4) -> D-Mannose + Mannobiose (beta-1,4) in the cytosol. Mannase, encoded by WP_045274213.1.
- H2O + Mannobiose (beta-1,4) -> 2 D-Mannose in the cytosol. Mannase, encoded by WP_045274213.1.

Subsystem: Mannan Metabolism